Protein biosynthesis > aminoacyl-tRNA synthetase activities > phenylalanine-tRNA ligase
Ananas comosus, MapMan bin assignment (PLAZA 5.0)

Identifier: 17.2.15
Parent bin: Protein biosynthesis > aminoacyl-tRNA synthetase activities

Genes assigned to this bin (1):
- LOC109719608 (phenylalanine--tRNA ligase, chloroplastic/mitochondrial)
